MapMan bin: Protein modification > phosphorylation > CAMK protein kinase superfamily > SNF1-related SnRK1 kinase complex
Species: Selaginella moellendorffii
Database: MapMan bin assignment (PLAZA 5.0)
Identifier: 18.4.5.1
Parent bin: Protein modification > phosphorylation > CAMK protein kinase superfamily
Child terms with annotated genes: Protein modification > phosphorylation > CAMK protein kinase superfamily > SNF1-related SnRK1 kinase complex > catalytic subunit alpha (3); Protein modification > phosphorylation > CAMK protein kinase superfamily > SNF1-related SnRK1 kinase complex > regulatory subunit beta (1); Protein modification > phosphorylation > CAMK protein kinase superfamily > SNF1-related SnRK1 kinase complex > regulatory subunit gamma (3); Protein modification > phosphorylation > CAMK protein kinase superfamily > SNF1-related SnRK1 kinase complex > regulatory subunit betagamma (1)

Protein modification > phosphorylation > CAMK protein kinase superfamily > SNF1-related SnRK1 kinase complex > catalytic subunit alpha (3):
- SMO196G0052
- SMO358G0107
- SMO358G0686

Protein modification > phosphorylation > CAMK protein kinase superfamily > SNF1-related SnRK1 kinase complex > regulatory subunit beta (1):
SMO116G0269

Protein modification > phosphorylation > CAMK protein kinase superfamily > SNF1-related SnRK1 kinase complex > regulatory subunit gamma (3):
SMO358G0416, SMO367G0097, SMO367G0709

Protein modification > phosphorylation > CAMK protein kinase superfamily > SNF1-related SnRK1 kinase complex > regulatory subunit betagamma (1):
SMO244G0080
